UDP-N-acetyl-alpha-D-glucosamine biosynthesis in Azohydromonas caseinilytica

Class: Nucleotide-sugar biosynthesis. Proteins placed by automatic annotation (unreviewed entries).

Sub-pathway: UDP-N-acetyl-alpha-D-glucosamine from N-acetyl-alpha-D-glucosamine 1-phosphate
Step 1 of 1: UDP-N-acetylglucosamine diphosphorylase (EC 2.7.7.23); glucosamine-1-phosphate N-acetyltransferase (EC 2.3.1.157). Genes: glmU (HHL10_01400, A0A848F0Q5)
  N-acetyl-alpha-D-glucosamine 1-phosphate + UTP + H(+) = UDP-N-acetyl-alpha-D-glucosamine + diphosphate [RHEA:13509]
  alpha-D-glucosamine 1-phosphate + acetyl-CoA = N-acetyl-alpha-D-glucosamine 1-phosphate + CoA + H(+) [RHEA:13725]
